AGORA2 Blautia luti ERR1022337, a genome-scale metabolic model of Blautia luti ERR1022337: subsystems with one or two reactions

Fatty acid oxidation
- acyl carrier protein + Acetyl-CoA <-> Acetyl-ACP + CoA in the cytosol. Acetyl Coenzyme A Acp Transacylase (EC 2.3.1.38), encoded by ERR1022337.contigs.RAST.CDS.2956 and ERR1022337.contigs.RAST.CDS.2960.
- acyl carrier protein + Malonyl-CoA <-> CoA + Malonyl-[acyl-carrier protein] in the cytosol. Malonyl Coenzyme A-Acp Transacylase (EC 2.3.1.85), encoded by ERR1022337.contigs.RAST.CDS.2958.

Glutathione metabolism
- L-cysteinylglycine + H2O -> L-cysteine + Glycine in the cytosol. Alanyl Aminopeptidase (Cys-Gly) (EC 3.4.11.1, 3.4.11.2, 3.4.11.23, 3.4.13.-, 3.4.13.18), encoded by (ERR1022337.contigs.RAST.CDS.3256 or ERR1022337.contigs.RAST.CDS.2284) or ERR1022337.contigs.RAST.CDS.667 or (ERR1022337.contigs.RAST.CDS.6 or ERR1022337.contigs.RAST.CDS.2023 or ERR1022337.contigs.RAST.CDS.5).
- L-cysteinylglycine + L-glutamate -> Reduced glutathione + H2O in the cytosol. Gamma-glutamyltransferase (EC 2.3.2.2), no gene assigned.

Benzoate degradation
- 2-Carboxy-2,5-dihydro-5-oxofuran-2-acetate + H+ -> 5-Oxo-4,5-dihydrofuran-2-acetate + CO2 in the cytosol. 4-carboxymuconolactone decarboxylase (EC 4.1.1.44), encoded by ERR1022337.contigs.RAST.CDS.334.

Methane metabolism
- CoM-S-S-CoB + Dihydromethanophenazine <-> Coenzyme B + Coenzyme M + Methanophenazine in the cytosol. Coenzyme B:coenzyme M:methanophenazine oxidoreductase (EC 1.8.98.1), encoded by ERR1022337.contigs.RAST.CDS.2218 or ERR1022337.contigs.RAST.CDS.2219 or ERR1022337.contigs.RAST.CDS.2220.

Nucleotide sugar metabolism
- dTTP + D-Glucose 1-phosphate + H+ -> dTDP-glucose(2-) + Diphosphate in the cytosol. Glucose-1-Phosphate Thymidylyltransferase (EC 2.7.7.24), encoded by ERR1022337.contigs.RAST.CDS.2673 or ERR1022337.contigs.RAST.CDS.1489.
- dTDP-glucose(2-) -> dTDP-4-dehydro-6-deoxy-alpha-D-glucose(2-) + H2O in the cytosol. DTDPglucose 4, 6-Dehydratase (EC 4.2.1.46), encoded by ERR1022337.contigs.RAST.CDS.2674 or ERR1022337.contigs.RAST.CDS.1490.

Lipopolysaccharide biosynthesis
- phosphate + Sucrose <-> D-Fructose + D-Glucose 1-phosphate in the cytosol. Glucosyltransferase IV, reversible (EC 2.4.1.-), encoded by ERR1022337.contigs.RAST.CDS.1470 or ERR1022337.contigs.RAST.CDS.3188.
- dTDP-4-dehydro-6-deoxy-L-mannose(2-) + H+ + NADPH <-> dTDP-L-rhamnose + NADP+ in the cytosol. dTDP-4-dehydrorhamnose reductase, reversible (EC 1.1.1.133), encoded by ERR1022337.contigs.RAST.CDS.3296 or ERR1022337.contigs.RAST.CDS.1491 or ERR1022337.contigs.RAST.CDS.2675.

tRNA Charging
- L-Glutamyl-tRNA(Glu) + H+ + NADPH -> L-Glutamate 1-semialdehyde + NADP+ + tRNA (Glu) in the cytosol. glutamyl-tRNA reductase (EC 1.2.1.70), encoded by ERR1022337.contigs.RAST.CDS.2328.
- ATP + L-glutamate + tRNA (Glu) -> AMP + L-Glutamyl-tRNA(Glu) + Diphosphate in the cytosol. Glutamyl-tRNA synthetase (EC 6.1.1.17), encoded by ERR1022337.contigs.RAST.CDS.1976.

Tetrahydrobiopterin metabolism
- GTP + H2O -> 7,8-dihydroneopterin 3-triphosphate(4-) + Formate + H+ in the cytosol. GTP Cyclohydrolase I (EC 3.5.4.16), encoded by ERR1022337.contigs.RAST.CDS.690.

Squalene and cholesterol synthesis
- Isopentenyl diphosphate <-> Dimethylallyl diphosphate in the cytosol. Isopentenyl-Diphosphate D-Isomerase (EC 5.3.3.2), encoded by ERR1022337.contigs.RAST.CDS.1284.

Oxidative phosphorylation
- H2O + Diphosphate -> H+ + 2 phosphate in the cytosol. Inorganic Diphosphatase (EC 3.6.1.1), encoded by ERR1022337.contigs.RAST.CDS.16.

Selenoamino acid metabolism
- ATP + H2O + Selenide -> AMP + phosphate + Selenophosphate in the cytosol. Selenophosphate Synthase (EC 2.7.9.3), encoded by ERR1022337.contigs.RAST.CDS.2614.

ROS detoxification
- Hydrogen peroxide + Reduced thioredoxin -> 2 H2O + Oxidized thioredoxin in the cytosol. hydrogen peroxide reductase (thioredoxin) (EC 1.11.1.7), encoded by ERR1022337.contigs.RAST.CDS.1713 or ERR1022337.contigs.RAST.CDS.885 or ERR1022337.contigs.RAST.CDS.1704.